DTDP-L-rhamnose biosynthesis in Puniceicoccus vermicola

Class: Carbohydrate biosynthesis. Proteins placed by automatic annotation (unreviewed entries).

Member: dTDP-4-dehydrorhamnose reductase (EC 1.1.1.133). Genes: H5P30_16150 (A0A7X1B2P3)
  dTDP-beta-L-rhamnose + NADP(+) = dTDP-4-dehydro-beta-L-rhamnose + NADPH + H(+) [RHEA:21796]
